Organism: Porphyromonas catoniae ATCC 51270. Proteins placed by automatic annotation (unreviewed entries).

Sub-pathway: 2-amino-4-hydroxy-6-hydroxymethyl-7,8-dihydropteridine diphosphate from 7,8-dihydroneopterin triphosphate
Step 3 of 4: dihydroneopterin aldolase (EC 4.1.2.25). Genes: folB (HMPREF0636_0489, Z4WVW2)
  7,8-dihydroneopterin = 6-hydroxymethyl-7,8-dihydropterin + glycolaldehyde [RHEA:10540]

Sub-pathway: 5,6,7,8-tetrahydrofolate from 7,8-dihydrofolate
Step 1 of 1: dihydrofolate reductase (EC 1.5.1.3). Genes: folA (HMPREF0636_0515, Z4WRJ6)
  (6S)-5,6,7,8-tetrahydrofolate + NADP(+) = 7,8-dihydrofolate + NADPH + H(+) [RHEA:15009]

Not placed at a step:
Other members. Genes: folK_1 (HMPREF0636_0197, Z4WUC9), folK_2 (HMPREF0636_1398, Z4WW95)

Pathway: tetrahydrofolate biosynthesis (cofactor biosynthesis) in Porphyromonas catoniae ATCC 51270.
